A KEGG organism pathway
Organism: Sodalis praecaptivus (Prokaryotes > Bacteria > Enterobacteria > Sodalis)
Derived from the reference map by orthology, which does not show that the pathway is active here.

Reaction sequence 1
Step 1: Acetyl-CoA <=> Acetyl phosphate. Acetyl-CoA + Orthophosphate <=> CoA + Acetyl phosphate (R00230, EC 2.3.1.8). Catalysed by phosphate acetyltransferase: pta (Sant_1333); putative phosphotransacetylase: Sant_2121.
Step 2: Acetyl phosphate <=> Acetate. ATP + Acetate <=> ADP + Acetyl phosphate (R00315, EC 2.7.2.1). Catalysed by acetate kinase: ackA (Sant_1334).

Further reactions
Taurine => 5-L-Glutamyl-taurine. (5-L-Glutamyl)-peptide + Taurine <=> Peptide + 5-L-Glutamyl-taurine (R01687, EC 2.3.2.2). Catalysed by gamma-glutamyltranspeptidase / glutathione hydrolase: ggt (Sant_0240), Sant_0690.

The pathway described above: Taurine and hypotaurine metabolism - Sodalis praecaptivus
KEGG pathway sod00430
Class: Metabolism > Metabolism of other amino acids

Modules complete in this genome
Phosphate acetyltransferase-acetate kinase pathway, acetyl-CoA => acetate (M00579)
